Path2Models BMID000000141434: Tetracycline biosynthesis
Organism: Sordaria macrospora (strain ATCC MYA-333 / DSM 997 / K(L3346) / K-hell)
1 reaction and 1 gene.
The model assigns no subsystems; reactions are grouped by the KEGG pathway of their KEGG reaction, so a group may be only a fragment of its pathway. Arrows are two-way because the pipeline did not curate directions.

- H(+) + malonyl-CoA(5-) + ADP + phosphate <-> acetyl-CoA(4-) + ATP + bicarbonate in the intracellular. Acetyl-CoA:carbon-dioxide ligase (ADP-forming) (EC 6.4.1.2), encoded by SMAC_09567.